Gut microbiome atlas model msp_0348: Glycerophospholipid metabolism
Organism: unclassified Catabacter (metagenomic species pangenome msp_0348)
11 reactions.
The model file names no subsystems; reactions are grouped by the subsystem or pathway that their identifiers have in BiGG, VMH, KEGG or MetaCyc, so a group may be only a fragment of its pathway.

- H2O + Glycerophosphocholine => Glycerol-3-phosphate + Choline in the cytosol. sn-Glycero-3-phosphocholine glycerophosphohydrolase (EC 3.1.4.2, 3.1.4.46), no gene assigned.
- FAD + Glycerol-3-phosphate <=> Glycerone-phosphate + FADH2 in the cytosol. sn-Glycerol-3-phosphate:(acceptor) 2-oxidoreductase (EC 1.1.99.5), no gene assigned.
- NADH + H+ + Glycerone-phosphate => NAD + Glycerol-3-phosphate in the cytosol. sn-Glycerol-3-phosphate:NAD+ 2-oxidoreductase (EC 1.1.1.8, 1.1.1.94, 1.1.1.261), no gene assigned.
- Glycerol-3-phosphate + CDP-diacylglycerol => CMP + Phosphatidylglycerophosphate in the cytosol. CDPdiacylglycerol:sn-glycerol-3-phosphate 3-phosphatidyltransferase (EC 2.7.8.5), no gene assigned.
- NADPH + H+ + Glycerone-phosphate => NADP + Glycerol-3-phosphate in the cytosol. sn-Glycerol-3-phosphate:NADP+ 2-oxidoreductase (EC 1.1.1.261, 1.1.1.94), no gene assigned.
- H2O + Glycerophosphoethanolamine => Glycerol-3-phosphate + Aminoethanol in the cytosol. sn-Glycero-3-phosphoethanolamine glycerophosphohydrolase (EC 3.1.4.2, 3.1.4.46), no gene assigned.
- CTP + 1,2-diacyl-sn-glycerol 3-phosphate <=> PPi + CDP-diacylglycerol in the cytosol. CTP:phosphatidate cytidyltransferase (EC 2.7.7.41), no gene assigned.
- CDP-diacylglycerol + Phosphatidylglycerol => CMP + Cardiolipin in the cytosol. rxn06081 (EC 2.7.8.-), no gene assigned.
- S-Adenosyl-L-methionine + Phosphoethanolamine => S-Adenosyl-homocysteine + H+ + N-Methylethanolamine phosphate in the cytosol. S-Adenosyl-L-methionine:ethanolamine-phosphate N-methyltransferase (EC 2.1.1.103), no gene assigned.
- S-Adenosyl-homocysteine + H+ + Phosphocholine => S-Adenosyl-L-methionine + Phosphodimethylethanolamine in the cytosol. S-Adenosyl-L-methionine:phosphodimethylethanolamine (EC 2.1.1.103), no gene assigned.
- S-Adenosyl-L-methionine + N-Methylethanolamine phosphate => S-Adenosyl-homocysteine + H+ + Phosphodimethylethanolamine in the cytosol. S-Adenosyl-L-methionine:methylethanolamine phosphate (EC 2.1.1.103), no gene assigned.